Galactose metabolism in Termitidicoccus mucosus

Class: Carbohydrate metabolism. Proteins placed by automatic annotation (unreviewed entries).

Member: UDP-glucose 4-epimerase (EC 5.1.3.2). Genes: AW736_01130 (A0A178IK67)
  UDP-alpha-D-glucose = UDP-alpha-D-galactose [RHEA:22168]
